Cklf
Organism: Mus musculus (translated from human by orthology)
Evidence: text mining, prediction, high-throughput screens or automatic expansion of pathway diagrams; not curated as such by hand
Identifier: Q9DAS1
Protein name: Chemokine-like factor

Text-mined or predicted regulation:
- Transcription factors without a cited paper, each regulates transcription of Cklf: Ctcf, E2f4, Ets1, Znf263 [PAZAR, DoRothEA confidence D]; E2f6, Max, Nrf1 [ENCODE-proximal]